Pathway: Exopolysaccharide biosynthesis - Corynebacterium genitalium
KEGG pathway cgp00543
Organism: Corynebacterium genitalium (Prokaryotes > Bacteria > Actinomycetota > Corynebacterium)
Genes are placed on KEGG's reference pathway by orthology. The organism may not use every step.
Class: Metabolism > Glycan biosynthesis and metabolism

Genes:
* KBP53_04845: undecaprenyl/decaprenyl-phosphate alpha-N-acetylglucosaminyl 1-phosphate transferase [K02851; EC 2.7.8.33, 2.7.8.35]
* cysE (KBP53_09410): (GenBank) serine O-acetyltransferase [K00640; EC 2.3.1.30]
